Organism: Serpentinimonas raichei A1, genome GCF_000828895.1 (Betaproteobacteria); 5 of 7 orthologous groups of one pathway present.

- NrdD, Anaerobic ribonucleoside-triphosphate reductase (COG1328; EC 1.1.98.6): SRAA_RS08190 (WP_082039985.1, 963 aa)
  a ribonucleoside 5'-triphosphate + formate + H(+) = a 2'-deoxyribonucleoside 5'-triphosphate + CO2 + H2O
- Dcd, dCTP deaminase (COG0717; EC 3.5.4.13): SRAA_RS04420 (WP_045531191.1, 188 aa)
  dCTP + H2O + H(+) = dUTP + NH4(+)
- Dut, dUTP pyrophosphatase (dUTPase) (COG0756; EC 3.6.1.23): SRAA_RS01985 (WP_045530677.1, 149 aa)
  dUTP + H2O = dUMP + diphosphate + H(+)
- ThyA, Thymidylate synthase (COG0207; EC 2.1.1.45): SRAA_RS04460 (WP_045531198.1, 277 aa)
  dUMP + (6R)-5,10-methylene-5,6,7,8-tetrahydrofolate = 7,8-dihydrofolate + dTMP
- Tmk, Thymidylate kinase (COG0125; EC 2.7.4.9): SRAA_RS05130 (WP_045531326.1, 228 aa)
  dTMP + ATP = dTDP + ADP
Not found in this genome: Dut2 (COG4508), ThyX (COG1351)

Pathway or system: Thymidylate biosynthesis.
